A KEGG organism pathway
Organism: Staphylococcus sp. AntiMn-1 (Prokaryotes > Bacteria > Bacilli > Staphylococcus)
The steps and any description are KEGG's general ones. This genome's genes are matched to them by orthology.
Only part of this genome's gene assignments is listed here.

Reactions
- D-Glucose 1-phosphate <=> D-Glucose 6-phosphate (R08639, EC 5.4.2.2). Catalysed by phosphoglucomutase: AOB58_947.
- D-Glucose => D-Glucose 6-phosphate. ATP + D-Glucose <=> ADP + D-Glucose 6-phosphate (R00299, EC 2.7.1.2). Catalysed by glucokinase: AOB58_393.

This pathway is Streptomycin biosynthesis - Staphylococcus sp. AntiMn-1.
KEGG pathway stap00521
Class: Metabolism > Biosynthesis of other secondary metabolites
